Fatty acid biosynthesis in Kingella negevensis

Class: Lipid metabolism. Proteins placed by automatic annotation (unreviewed entries).

Member: enoyl-[acyl-carrier-protein] reductase (NADH) (EC 1.3.1.9). Genes: fabI (KEBURONENSIS_01068, A0A238T9M3)
  a 2,3-saturated acyl-[ACP] + NAD(+) = a (2E)-enoyl-[ACP] + NADH + H(+) [RHEA:10240]
Member: beta-ketoacyl-[acyl-carrier-protein] synthase III (EC 2.3.1.180). Genes: fabH (KEBURONENSIS_01209, A0A238TAH6)
  malonyl-[ACP] + acetyl-CoA + H(+) = 3-oxobutanoyl-[ACP] + CO2 + CoA [RHEA:12080]
Member: 3-oxoacyl-[acyl-carrier-protein] reductase (EC 1.1.1.100). Genes: fabG (KEBURONENSIS_01617, A0A238HHC6)
  a (3R)-hydroxyacyl-[ACP] + NADP(+) = a 3-oxoacyl-[ACP] + NADPH + H(+) [RHEA:17397]
Member: beta-ketoacyl-[acyl-carrier-protein] synthase I (EC 2.3.1.41); beta-ketoacyl-[acyl-carrier-protein] synthase II (EC 2.3.1.179). Genes: fabF (KEBURONENSIS_01433, A0A238HGC7)
  a fatty acyl-[ACP] + malonyl-[ACP] + H(+) = a 3-oxoacyl-[ACP] + holo-[ACP] + CO2 [RHEA:22836]
  (9Z)-hexadecenoyl-[ACP] + malonyl-[ACP] + H(+) = 3-oxo-(11Z)-octadecenoyl-[ACP] + holo-[ACP] + CO2 [RHEA:55040]
Other members. Genes: accB (KEBURONENSIS_00651, A0A238HGW8), acpP (KEBURONENSIS_01432, A0A238TBF5)
